RNA polymerase - Leptopilina heterotoma
KEGG pathway lht03020
Organism: Leptopilina heterotoma (Eukaryotes > Animals > Insects > Hymenoptera)
The steps and any description are KEGG's general ones. This genome's genes are matched to them by orthology.
Only part of this genome's gene assignments is listed here.
Class: Genetic Information Processing > Transcription

Genes
- RpI1 (122512529): DNA-directed RNA polymerase I subunit RPA1 [K02999; EC 2.7.7.6]
- RpI12 (122507883): DNA-directed RNA polymerase I subunit RPA12 [K03000]
- RpI135 (122507028): DNA-directed RNA polymerase I subunit RPA2 [K03002; EC 2.7.7.6]
- Polr1F (122508672): DNA-directed RNA polymerase I subunit RPA43 [K03004]
- 122499416: uncharacterized protein LOC122499416 [K03005]
- 122501967: DNA-directed RNA polymerase II subunit RPB1-like [K03006; EC 2.7.7.6]
- 122501968: DNA-directed RNA polymerase II subunit RPB1-like [K03006; EC 2.7.7.6]
- 122501969: DNA-directed RNA polymerase II subunit RPB1-like [K03006; EC 2.7.7.6]
- RpII215 (122511766): DNA-directed RNA polymerase II subunit RPB1-like [K03006; EC 2.7.7.6]
- Rpb10 (122500354): DNA-directed RNA polymerases I, II, and III subunit RPABC5 [K03007]
- Rpb11 (122513070): DNA-directed RNA polymerase II subunit RPB11 isoform X2 [K03008]
- Rpb12 (122507758): DNA-directed RNA polymerases I, II, and III subunit RPABC4 [K03009]
- RpII140 (122507809): DNA-directed RNA polymerase II subunit RPB2 [K03010; EC 2.7.7.6]
- RpII33 (122512445): DNA-directed RNA polymerase II subunit RPB3 [K03011]
- Rpb5 (122504177): DNA-directed RNA polymerases I, II, and III subunit RPABC1 [K03013]
- RpII18 (122498439): DNA-directed RNA polymerases I, II, and III subunit RPABC2 [K03014]
- Rpb7 (122507858): DNA-directed RNA polymerase II subunit RPB7 [K03015]
- Rpb8 (122503289): DNA-directed RNA polymerases I, II, and III subunit RPABC3 isoform X1 [K03016]
- RpII15 (122507164): DNA-directed RNA polymerase II subunit RPB9 [K03017]
- Polr3A (122505129): DNA-directed RNA polymerase III subunit RPC1 [K03018; EC 2.7.7.6]
- Polr3K (122500195): DNA-directed RNA polymerase III subunit RPC10 [K03019]
- l(2)37Cg (122505661): probable DNA-directed RNA polymerases I and III subunit RPAC2 [K03020]
- RpIII128 (122504941): DNA-directed RNA polymerase III subunit RPC2 [K03021; EC 2.7.7.6]
- Polr3H (122511128): DNA-directed RNA polymerase III subunit RPC8 [K03022]
- Polr3C (122498980): DNA-directed RNA polymerase III subunit RPC3 [K03023]
- Polr3G (122509025): DNA-directed RNA polymerase III subunit RPC7-like [K03024]
- Polr3F (122498474): DNA-directed RNA polymerase III subunit RPC6 [K03025]
- Polr1C (122502036): DNA-directed RNA polymerases I and III subunit RPAC1-like [K03027]
- 122508098: DNA-directed RNA polymerases I and III subunit RPAC1-like [K03027]
- Polr3E (122509375): DNA-directed RNA polymerase III subunit RPC5 isoform X1 [K14721]
- crcp (122505279): DNA-directed RNA polymerase III subunit RPC9 [K25304]
